One subsystem of EMBL GEMs Acidihalobacter ferrooxidans V8, a genome-scale metabolic model of Acidihalobacter ferrooxidans V8: 3 reactions and 2 genes.
The model file names no subsystems; reactions are grouped by the subsystem or pathway that their identifiers have in BiGG, VMH, KEGG or MetaCyc, so a group may be only a fragment of its pathway.

1. Fatty acid  CoA ligase  hexadecanoate, EC 6.2.1.3
   ATP + CoA + Hexadecanoate (n-C16:0) → AMP + Palmitoyl-CoA (n-C16:0CoA) + Diphosphate  (cytosol)
   Genes: WP_076835592.1 or WP_083699753.1

2. Fatty acid  CoA ligase  hexadecenoate
   ATP + CoA + Hexadecenoate (n-C16:1) → AMP + Hexadecenoyl-CoA (n-C16:1CoA) + Diphosphate  (cytosol)
   Genes: WP_083699753.1

3. Fatty acid  CoA ligase  octadecenoate
   ATP + CoA + Octadecenoate (n-C18:1) → AMP + Octadecenoyl-CoA (n-C18:1CoA) + Diphosphate  (cytosol)
   Genes: WP_083699753.1

Subsystem: Fatty acid activation